Organism: Pseudidiomarina indica. Proteins placed by automatic annotation (unreviewed entries).

Sub-pathway: (S)-dihydroorotate from bicarbonate
Step 1 of 3: carbamoyl-phosphate synthase (glutamine-hydrolyzing) (EC 6.3.5.5); glutaminase (EC 3.5.1.2). Genes: carA (SAMN02927930_01781, A0A1G6DM73)
  hydrogencarbonate + L-glutamine + 2 ATP + H2O = carbamoyl phosphate + L-glutamate + 2 ADP + phosphate + 2 H(+) [RHEA:18633]
  L-glutamine + H2O = L-glutamate + NH4(+) [RHEA:15889]
Step 1 of 3: carbamoyl-phosphate synthase (glutamine-hydrolyzing) (EC 6.3.5.5); carbamoyl-phosphate synthase (ammonia) (EC 6.3.4.16). Genes: carB (SAMN02927930_01780, A0A1G6DM76)
  hydrogencarbonate + L-glutamine + 2 ATP + H2O = carbamoyl phosphate + L-glutamate + 2 ADP + phosphate + 2 H(+) [RHEA:18633]
  hydrogencarbonate + NH4(+) + 2 ATP = carbamoyl phosphate + 2 ADP + phosphate + 2 H(+) [RHEA:18029]
Step 2 of 3: aspartate carbamoyltransferase (EC 2.1.3.2). Genes: SAMN02927930_01693 (A0A1G6DGD1)
  carbamoyl phosphate + L-aspartate = N-carbamoyl-L-aspartate + phosphate + H(+) [RHEA:20013]
Step 3 of 3: dihydroorotase (EC 3.5.2.3). Genes: pyrC (SAMN02927930_01274, A0A1G6CK95)
  (S)-dihydroorotate + H2O = N-carbamoyl-L-aspartate + H(+) [RHEA:24296]

Sub-pathway: orotate from (S)-dihydroorotate (quinone route)
Step 1 of 1: dihydroorotate dehydrogenase (quinone) (EC 1.3.5.2). Genes: pyrD (SAMN02927930_00163, A0A1G6A6L1)
  (S)-dihydroorotate + a quinone = orotate + a quinol [RHEA:30187]

Sub-pathway: UMP from orotate
Step 1 of 2: orotate phosphoribosyltransferase (EC 2.4.2.10). Genes: pyrE (SAMN02927930_01583, A0A1G6D855)
  orotidine 5'-phosphate + diphosphate = orotate + 5-phospho-alpha-D-ribose 1-diphosphate [RHEA:10380]
Step 2 of 2: orotidine-5'-phosphate decarboxylase (EC 4.1.1.23). Genes: pyrF (SAMN02927930_00070, A0A1G6A1J2)
  orotidine 5'-phosphate + H(+) = UMP + CO2 [RHEA:11596]

Not placed at a step:
Other members. Genes: SAMN02927930_00443 (A0A1G6AT25)

Pathway: UMP biosynthesis via de novo pathway (pyrimidine metabolism) in Pseudidiomarina indica.
